Organism: Arcticibacter tournemirensis. Proteins placed by automatic annotation (unreviewed entries).

Member: anhydro-N-acetylmuramic acid kinase (EC 2.7.1.170). Genes: anmK (F1649_03340, A0A5M9HFF3)
  1,6-anhydro-N-acetyl-beta-muramate + ATP + H2O = N-acetyl-D-muramate 6-phosphate + ADP + H(+) [RHEA:24952]

Pathway: peptidoglycan recycling (cell wall biogenesis) in Arcticibacter tournemirensis.
